A KEGG organism pathway
Organism: Methanocaldococcus fervens (Prokaryotes > Archaea > Methanobacteriota > Methanocaldococcus)
Derived from the reference map by orthology, which does not show that the pathway is active here.

## Reactions
  Phosphatidylserine => Phosphatidylethanolamine. Phosphatidylserine <=> Phosphatidylethanolamine + CO2 (R02055, EC 4.1.1.65). Catalysed by phosphatidylserine decarboxylase: Mefer_1182.
  Glycerone phosphate => sn-Glycerol 1-phosphate. sn-Glycerol 1-phosphate + NAD+ <=> Glycerone phosphate + NADH + H+ (R05679, EC 1.1.1.261). Catalysed by glycerol-1-phosphate dehydrogenase [NAD(P)+]: Mefer_1077.
  sn-Glycerol 1-phosphate => 3-(O-Geranylgeranyl)-sn-glycerol 1-phosphate. Geranylgeranyl diphosphate + sn-Glycerol 1-phosphate <=> Diphosphate + 3-(O-Geranylgeranyl)-sn-glycerol 1-phosphate (R04158, EC 2.5.1.41). Catalysed by phosphoglycerol geranylgeranyltransferase: Mefer_0372.
  3-(O-Geranylgeranyl)-sn-glycerol 1-phosphate => 2,3-Bis-(O-geranylgeranyl)-sn-glycerol 1-phosphate. Geranylgeranyl diphosphate + 3-(O-Geranylgeranyl)-sn-glycerol 1-phosphate <=> Diphosphate + 2,3-Bis-(O-geranylgeranyl)-sn-glycerol 1-phosphate (R04520, EC 2.5.1.42). Catalysed by geranylgeranylglycerol-phosphate geranylgeranyltransferase: Mefer_0645.
  2,3-Bis-(O-geranylgeranyl)-sn-glycerol 1-phosphate => CDP-2,3-bis-(O-geranylgeranyl)-sn-glycerol. CTP + 2,3-Bis-(O-geranylgeranyl)-sn-glycerol 1-phosphate <=> Diphosphate + CDP-2,3-bis-(O-geranylgeranyl)-sn-glycerol (R08966, EC 2.7.7.67). Catalysed by CDP-2,3-bis-(O-geranylgeranyl)-sn-glycerol synthase: Mefer_0314.
  CDP-2,3-bis-(O-geranylgeranyl)-sn-glycerol => 2,3-Bis-(O-geranylgeranyl)-sn-glycero-1-phospho-L-serine. CDP-2,3-bis-(O-geranylgeranyl)-sn-glycerol + L-Serine <=> CMP + 2,3-Bis-(O-geranylgeranyl)-sn-glycero-1-phospho-L-serine (R10255, EC 2.7.8.38). Catalysed by archaetidylserine synthase: Mefer_0273.
  2,3-Bis-(O-geranylgeranyl)-sn-glycerol 1-phosphate => 2,3-Bis-(O-phytanyl)-sn-glycerol 1-phosphate. 2,3-Bis-(O-phytanyl)-sn-glycerol 1-phosphate + 8 NAD+ <=> 2,3-Bis-(O-geranylgeranyl)-sn-glycerol 1-phosphate + 8 NADH + 8 H+ (R10325, EC 1.3.1.101). Catalysed by digeranylgeranylglycerophospholipid reductase: Mefer_0023, Mefer_0586.
  2,3-Bis-(O-geranylgeranyl)-sn-glycerol 1-phosphate => 2,3-Bis-(O-phytanyl)-sn-glycerol 1-phosphate. 2,3-Bis-(O-phytanyl)-sn-glycerol 1-phosphate + 8 NADP+ <=> 2,3-Bis-(O-geranylgeranyl)-sn-glycerol 1-phosphate + 8 NADPH + 8 H+ (R10326, EC 1.3.1.101). Catalysed by digeranylgeranylglycerophospholipid reductase: Mefer_0023, Mefer_0586.
  2,3-Bis-(O-geranylgeranyl)-sn-glycerol 1-phosphate => 2,3-Bis-(O-phytanyl)-sn-glycerol 1-phosphate. 2,3-Bis-(O-phytanyl)-sn-glycerol 1-phosphate + Acceptor <=> 2,3-Bis-(O-geranylgeranyl)-sn-glycerol 1-phosphate + Reduced acceptor (R10331, EC 1.3.7.11). Catalysed by digeranylgeranylglycerophospholipid reductase: Mefer_0023, Mefer_0586.
  Glycerone phosphate => sn-Glycerol 1-phosphate. sn-Glycerol 1-phosphate + NADP+ <=> Glycerone phosphate + NADPH + H+ (R05680, EC 1.1.1.261). Catalysed by glycerol-1-phosphate dehydrogenase [NAD(P)+]: Mefer_1077.

Name of this pathway: Glycerophospholipid metabolism - Methanocaldococcus fervens
KEGG pathway mfe00564
Class: Metabolism > Lipid metabolism
